5-phospho-alpha-D-ribose 1-diphosphate biosynthesis in Halopseudomonas laoshanensis

Class: Metabolic intermediate biosynthesis. Proteins placed by automatic annotation (unreviewed entries).

Sub-pathway: 5-phospho-alpha-D-ribose 1-diphosphate from D-ribose 5-phosphate (route I)
Step 1 of 1: ribose-phosphate diphosphokinase (EC 2.7.6.1). Genes: prs (DT594_15515, A0A7V7GQB4)
  D-ribose 5-phosphate + ATP = 5-phospho-alpha-D-ribose 1-diphosphate + AMP + H(+) [RHEA:15609]
